Hydrogen sulfide biosynthesis in Chitinophaga silvisoli

Class: Sulfur metabolism. Proteins placed by automatic annotation (unreviewed entries).

Sub-pathway: sulfite from sulfate
Step 2 of 3: adenylyl-sulfate kinase (EC 2.7.1.25). Genes: cysC (DXN04_20850, A0A3E1NYC1)
  adenosine 5'-phosphosulfate + ATP = 3'-phosphoadenylyl sulfate + ADP + H(+) [RHEA:24152]
